Organism: Propionispora vibrioides. Proteins placed by automatic annotation (unreviewed entries).

Sub-pathway: UDP-N-acetyl-alpha-D-glucosamine from N-acetyl-alpha-D-glucosamine 1-phosphate
Step 1 of 1: UDP-N-acetylglucosamine diphosphorylase (EC 2.7.7.23); glucosamine-1-phosphate N-acetyltransferase (EC 2.3.1.157). Genes: glmU (SAMN04490178_102100, A0A1H8PVQ6)
  N-acetyl-alpha-D-glucosamine 1-phosphate + UTP + H(+) = UDP-N-acetyl-alpha-D-glucosamine + diphosphate [RHEA:13509]
  alpha-D-glucosamine 1-phosphate + acetyl-CoA = N-acetyl-alpha-D-glucosamine 1-phosphate + CoA + H(+) [RHEA:13725]

Pathway: UDP-N-acetyl-alpha-D-glucosamine biosynthesis (nucleotide-sugar biosynthesis) in Propionispora vibrioides.
